Glycine, serine and threonine metabolism - Chryseobacterium gotjawalense
KEGG pathway chrc00260
Organism: Chryseobacterium gotjawalense (Prokaryotes > Bacteria > Bacteroidota > Chryseobacterium)
The steps and any description are KEGG's general ones. This genome's genes are matched to them by orthology.
Class: Metabolism > Amino acid metabolism

Serine is derived from 3-phospho-D-glycerate, an intermediate of glycolysis, and glycine is derived from serine. Threonine is an essential amino acid, which animals cannot synthesize. In bacteria and plants, threonine is derived from aspartate.

Glycine cleavage system (module M00621, complete in this genome):
1) Glycine + Lipoylprotein <=> [Protein]-S8-aminomethyldihydrolipoyllysine + CO2 (R03425, EC 1.4.4.2). Catalysed by glycine cleavage system P protein (glycine dehydrogenase): gcvP (QGN23_06125).
2) [Protein]-S8-aminomethyldihydrolipoyllysine + Tetrahydrofolate <=> Dihydrolipoylprotein + 5,10-Methylenetetrahydrofolate + Ammonia (R04125, EC 2.1.2.10). Catalysed by glycine cleavage system T protein (aminomethyltransferase): gcvT (QGN23_14800).
3) Dihydrolipoylprotein => Lipoylprotein. Dihydrolipoylprotein + NAD+ <=> Lipoylprotein + NADH + H+ (R03815, EC 1.8.1.4). Catalysed by dihydrolipoyl dehydrogenase: lpdA (QGN23_03275), lpdA (QGN23_05345).
4) From the substrate of step 2: Glycine + Tetrahydrofolate => Ammonia + 5,10-Methylenetetrahydrofolate. Glycine + Tetrahydrofolate + NAD+ <=> 5,10-Methylenetetrahydrofolate + Ammonia + CO2 + NADH + H+ (R01221, EC 1.4.1.27). Catalysed by glycine cleavage system P protein (glycine dehydrogenase): gcvP; dihydrolipoyl dehydrogenase: lpdA; glycine cleavage system T protein (aminomethyltransferase): gcvT; glycine cleavage system H protein: gcvH (QGN23_13000).

Cysteine biosynthesis, homocysteine + serine => cysteine (module M00338, complete in this genome):
1) L-Serine + L-Homocysteine => L-Cystathionine. L-Serine + L-Homocysteine <=> L-Cystathionine + H2O (R01290, EC 4.2.1.22). Catalysed by cystathionine beta-synthase: QGN23_02720, QGN23_14635.
2) L-Cystathionine <=> L-Cysteine. L-Cystathionine + H2O <=> L-Cysteine + Ammonia + 2-Oxobutanoate (R01001, EC 4.4.1.1). Catalysed by cystathionine gamma-lyase: QGN23_06690.

Threonine biosynthesis, aspartate => homoserine => threonine (module M00018, partly present):
1) L-Aspartate => 4-Phospho-L-aspartate. ATP + L-Aspartate <=> ADP + 4-Phospho-L-aspartate (R00480, EC 2.7.2.4). Catalysed by aspartate kinase: QGN23_06960; bifunctional aspartokinase / homoserine dehydrogenase 1: QGN23_07930.
2) 4-Phospho-L-aspartate => L-Aspartate 4-semialdehyde. L-Aspartate 4-semialdehyde + Orthophosphate + NADP+ <=> 4-Phospho-L-aspartate + NADPH + H+ (R02291, EC 1.2.1.11). Catalysed by aspartate-semialdehyde dehydrogenase: QGN23_11005.
3) L-Aspartate 4-semialdehyde <=> L-Homoserine. L-Homoserine + NAD+ <=> L-Aspartate 4-semialdehyde + NADH + H+ (R01773, EC 1.1.1.3). Catalysed by bifunctional aspartokinase / homoserine dehydrogenase 1: QGN23_07930. Alternatively: L-Homoserine + NADP+ <=> L-Aspartate 4-semialdehyde + NADPH + H+ (R01775, EC 1.1.1.3). Catalysed by bifunctional aspartokinase / homoserine dehydrogenase 1: QGN23_07930.
4) L-Homoserine => O-Phospho-L-homoserine. Reaction R01771. No gene is listed for this step.
5) O-Phospho-L-homoserine => L-Threonine. Reaction R01466. No gene is listed for this step.

Serine biosynthesis, glycerate-3P => serine (module M00020, partly present):
1) 3-Phospho-D-glycerate <=> 3-Phosphonooxypyruvate. 3-Phospho-D-glycerate + NAD+ <=> 3-Phosphonooxypyruvate + NADH + H+ (R01513, EC 1.1.1.95). Catalysed by D-3-phosphoglycerate dehydrogenase / 2-oxoglutarate reductase: QGN23_05305, QGN23_09065, QGN23_14815.
2) 3-Phosphonooxypyruvate <=> O-Phospho-L-serine. O-Phospho-L-serine + 2-Oxoglutarate <=> 3-Phosphonooxypyruvate + L-Glutamate (R04173, EC 2.6.1.52). Catalysed by phosphoserine aminotransferase: serC (QGN23_05300).
3) O-Phospho-L-serine => L-Serine. Reaction R00582. No gene is listed for this step.

Further reactions:
Glycine <=> L-Serine. 5,10-Methylenetetrahydrofolate + Glycine + H2O <=> Tetrahydrofolate + L-Serine (R00945, EC 2.1.2.1). Catalysed by glycine hydroxymethyltransferase: glyA (QGN23_13460).
L-Serine => Pyruvate. L-Serine <=> Pyruvate + Ammonia (R00220, EC 4.3.1.17). Catalysed by L-serine dehydratase: QGN23_02010.
L-Threonine <=> Glycine. L-Threonine <=> Glycine + Acetaldehyde (R00751, EC 4.1.2.48). Catalysed by threonine aldolase: QGN23_10840.
Glycine <=> L-2-Amino-3-oxobutanoic acid. Acetyl-CoA + Glycine <=> CoA + L-2-Amino-3-oxobutanoic acid (R00371, EC 2.3.1.29). Catalysed by glycine C-acetyltransferase: QGN23_02725, kbl (QGN23_04970).
Glycine <=> L-Allothreonine. L-Allothreonine <=> Glycine + Acetaldehyde (R06171, EC 4.1.2.48). Catalysed by threonine aldolase: QGN23_10840.
L-Serine <=> D-Serine (R00589, EC 5.1.1.10). Catalysed by amino-acid racemase: QGN23_09990.
L-Serine => L-Cysteine. L-Serine + Hydrogen sulfide <=> L-Cysteine + H2O (R00891, EC 4.2.1.22). Catalysed by cystathionine beta-synthase: QGN23_02720, QGN23_14635.
L-Serine => Phosphatidylserine. CDP-diacylglycerol + L-Serine <=> CMP + Phosphatidylserine (R01800, EC 2.7.8.8). Catalysed by CDP-diacylglycerol---serine O-phosphatidyltransferase: QGN23_14525.
L-Serine => L-Tryptophan. L-Serine + Indoleglycerol phosphate <=> L-Tryptophan + D-Glyceraldehyde 3-phosphate + H2O (R02722, EC 4.2.1.20). Catalysed by tryptophan synthase alpha chain: trpA (QGN23_01905); tryptophan synthase beta chain: trpB (QGN23_01900).
2-Phospho-D-glycerate <=> 3-Phospho-D-glycerate (R01518, EC 5.4.2.11, 5.4.2.12). Catalysed by 2,3-bisphosphoglycerate-dependent phosphoglycerate mutase: QGN23_05820; 2,3-bisphosphoglycerate-independent phosphoglycerate mutase: gpmI (QGN23_02625).

Compounds on the reference map, across all species:
CO2; Ammonia; Pyruvate; Glycine; Glyoxylate; L-Aspartate; L-Serine; L-Tryptophan; L-Cysteine; Tetrahydrofolate; 2-Oxobutanoate; Choline; 5,10-Methylenetetrahydrofolate; Hydroxypyruvate; L-Threonine; 3-Phospho-D-glycerate; Sarcosine; D-Glycerate; L-Homoserine; Creatine; 5-Aminolevulinate; L-Aspartate 4-semialdehyde; Methylglyoxal; Betaine aldehyde; Guanidinoacetate; 2-Phospho-D-glycerate; Betaine; D-Serine; 1,3-Diaminopropane; O-Phospho-L-serine; N,N-Dimethylglycine; O-Phospho-L-homoserine; [Protein]-S8-aminomethyldihydrolipoyllysine; Aminoacetone; Lipoylprotein; L-Cystathionine; Phosphatidylserine; Dihydrolipoylprotein; 4-Phospho-L-aspartate; (R)-1-Aminopropan-2-ol; 3-Phosphonooxypyruvate; L-2,4-Diaminobutanoate; L-2-Amino-3-oxobutanoic acid; L-Allothreonine; Ectoine; N(gamma)-Acetyldiaminobutyrate; 5-Hydroxyectoine; N(alpha)-Acetyl-L-2,4-diaminobutyrate

Modules complete in this genome:
Cysteine biosynthesis, homocysteine + serine => cysteine (M00338)
Glycine cleavage system (M00621)

Related pathways:
Glycolysis / Gluconeogenesis; Citrate cycle (TCA cycle); Purine metabolism; Alanine, aspartate and glutamate metabolism; Cysteine and methionine metabolism; Valine, leucine and isoleucine biosynthesis; Lysine biosynthesis; Arginine and proline metabolism; Cyanoamino acid metabolism; D-Amino acid metabolism; Glycerophospholipid metabolism; Pyruvate metabolism; Glyoxylate and dicarboxylate metabolism; Propanoate metabolism; Methane metabolism; Porphyrin metabolism; Sulfur metabolism
